A KEGG organism pathway
Organism: Candidatus Nanopelagicus limnae (Prokaryotes > Bacteria > Actinomycetota > Nanopelagicus)
The steps and any description are KEGG's general ones. This genome's genes are matched to them by orthology.

Genes
B1s21122_04605: ribonuclease E [K08300; EC 3.1.26.12]
B1s21122_04970: enolase [K01689; EC 4.2.1.11]
B1s21122_05485: enolase [K01689; EC 4.2.1.11]
B1s21122_04375: polyribonucleotide nucleotidyltransferase [K00962; EC 2.7.7.8]
B1s21122_05110: transcription termination factor Rho [K03628]
B1s21122_04335: ribonuclease J [K12574; EC 3.1.-.-]
B1s21122_00295: molecular chaperone DnaK [K04043]
groL (B1s21122_01050): chaperonin GroEL [K04077; EC 5.6.1.7]
groL (B1s21122_05690): chaperonin GroEL [K04077; EC 5.6.1.7]
B1s21122_05740: polyphosphate kinase [K00937; EC 2.7.4.1]
B1s21122_00210: poly(A) polymerase [K00974; EC 2.7.7.72, 3.1.3.-, 3.1.4.-]

The pathway described above: RNA degradation - Candidatus Nanopelagicus limnae
KEGG pathway abam03018
Class: Genetic Information Processing > Folding, sorting and degradation
